Lipid metabolism > galactolipid and sulfolipid biosynthesis
Citrus clementina, MapMan bin assignment (PLAZA 5.0)

Identifier: 5.3
Parent bin: Lipid metabolism
Child terms with annotated genes: Lipid metabolism > galactolipid and sulfolipid biosynthesis > phosphatidate phosphatase (3); Lipid metabolism > galactolipid and sulfolipid biosynthesis > monogalactosyldiacylglycerol synthase (MGD) (3); Lipid metabolism > galactolipid and sulfolipid biosynthesis > digalactosyldiacylglycerol synthase (DGD) (3); Lipid metabolism > galactolipid and sulfolipid biosynthesis > galactolipid galactosyltransferase (SFR2) (1); Lipid metabolism > galactolipid and sulfolipid biosynthesis > plastidial UDP-glucose pyrophosphorylase (1); Lipid metabolism > galactolipid and sulfolipid biosynthesis > UDP-sulfoquinovose synthase (1); Lipid metabolism > galactolipid and sulfolipid biosynthesis > UDP-sulfoquinovose:DAG sulfoquinovosyltransferase (1)

Lipid metabolism > galactolipid and sulfolipid biosynthesis > phosphatidate phosphatase (3):
- Ciclev10011320m.g
- Ciclev10013906m.g
- LOC18040223 (phosphatidate phosphatase PAH2)

Lipid metabolism > galactolipid and sulfolipid biosynthesis > monogalactosyldiacylglycerol synthase (MGD) (3):
- LOC18053798 (monogalactosyldiacylglycerol synthase 2, chloroplastic)
- LOC18054240 (monogalactosyldiacylglycerol synthase, chloroplastic)
- LOC18055801 (monogalactosyldiacylglycerol synthase 2, chloroplastic)

Lipid metabolism > galactolipid and sulfolipid biosynthesis > digalactosyldiacylglycerol synthase (DGD) (3):
LOC18045962 LOC18038710 LOC18045965

Lipid metabolism > galactolipid and sulfolipid biosynthesis > galactolipid galactosyltransferase (SFR2) (1):
- LOC18031490 (beta-glucosidase-like SFR2, chloroplastic)

Lipid metabolism > galactolipid and sulfolipid biosynthesis > plastidial UDP-glucose pyrophosphorylase (1):
LOC18044184

Lipid metabolism > galactolipid and sulfolipid biosynthesis > UDP-sulfoquinovose synthase (1):
LOC18054856

Lipid metabolism > galactolipid and sulfolipid biosynthesis > UDP-sulfoquinovose:DAG sulfoquinovosyltransferase (1):
- LOC18037996 (sulfoquinovosyl transferase SQD2)
